Organism: Flavobacterium supellecticarium. Proteins placed by automatic annotation (unreviewed entries).

Sub-pathway: glutaryl-CoA from L-lysine
Step 6 of 6: dihydrolipoyllysine-residue succinyltransferase (EC 2.3.1.61). Genes: odhB (E6C50_14235, A0A4S3ZS95)
  N(6)-[(R)-dihydrolipoyl]-L-lysyl-[protein] + succinyl-CoA = N(6)-[(R)-S(8)-succinyldihydrolipoyl]-L-lysyl-[protein] + CoA [RHEA:15213]

Pathway: L-lysine degradation via saccharopine pathway (amino-acid degradation) in Flavobacterium supellecticarium.
